Organism: Marinobacter vinifirmus. Proteins placed by automatic annotation (unreviewed entries).

Member: dTDP-4-dehydrorhamnose 3,5-epimerase (EC 5.1.3.13). Genes: B9Q17_09815 (A0A7Z1DU72)
  dTDP-4-dehydro-6-deoxy-alpha-D-glucose = dTDP-4-dehydro-beta-L-rhamnose [RHEA:16969]
Member: dTDP-4-dehydrorhamnose reductase (EC 1.1.1.133). Genes: B9Q17_09805 (A0A7Z1DS76), B9Q17_15985 (A0A7Z1DX44)
  dTDP-beta-L-rhamnose + NADP(+) = dTDP-4-dehydro-beta-L-rhamnose + NADPH + H(+) [RHEA:21796]

Pathway: dTDP-L-rhamnose biosynthesis (carbohydrate biosynthesis) in Marinobacter vinifirmus.
